Organism: Aspergillus ochraceoroseus. Proteins placed by automatic annotation (unreviewed entries).

Member: UDP-N-acetylglucosamine--dolichyl-phosphate N-acetylglucosaminephosphotransferase (EC 2.7.8.15). Genes: AOCH_005662 (A0A0F8WGG9)
  a di-trans,poly-cis-dolichyl phosphate + UDP-N-acetyl-alpha-D-glucosamine = an N-acetyl-alpha-D-glucosaminyl-diphospho-di-trans,poly-cis-dolichol + UMP [RHEA:13289]
Member: dolichyldiphosphatase (EC 3.6.1.43). Genes: AOCH_006656 (A0A0F8UXD8)
  a di-trans,poly-cis-dolichyl diphosphate + H2O = a di-trans,poly-cis-dolichyl phosphate + phosphate + H(+) [RHEA:14385]
Member: dolichyl-phosphate-mannose--protein mannosyltransferase (EC 2.4.1.109). Genes: AOCH_000399 (A0A0F8UYK2), AOCH_002958 (A0A0F8UYL1), AOCH_001071 (A0A0F8WSW2)
  a di-trans,poly-cis-dolichyl beta-D-mannosyl phosphate + L-seryl-[protein] = 3-O-(alpha-D-mannosyl)-L-seryl-[protein] + a di-trans,poly-cis-dolichyl phosphate + H(+) [RHEA:17377]
  a di-trans,poly-cis-dolichyl beta-D-mannosyl phosphate + L-threonyl-[protein] = 3-O-(alpha-D-mannosyl)-L-threonyl-[protein] + a di-trans,poly-cis-dolichyl phosphate + H(+) [RHEA:53396]
Member: dolichyl-phosphate beta-D-mannosyltransferase (EC 2.4.1.83). Genes: AOCH_002771 (A0A0F8XJE0)
  a di-trans,poly-cis-dolichyl phosphate + GDP-alpha-D-mannose = a di-trans,poly-cis-dolichyl beta-D-mannosyl phosphate + GDP [RHEA:21184]
Member: dolichyl-diphosphooligosaccharide--protein glycotransferase (EC 2.4.99.18). Genes: AOCH_000405 (A0A0F8X4G5)
  a di-trans,poly-cis-dolichyl diphosphooligosaccharide + L-asparaginyl-[protein] = N(4)-(oligosaccharide-(1->4)-N-acetyl-beta-D-glucosaminyl-(1->4)-N-acetyl-beta-D-glucosaminyl)-L-asparaginyl-[protein] + a di-trans,poly-cis-dolichyl diphosphate + H(+) [RHEA:22980]
Member: GDP-Man:Man3GlcNAc2-PP-dolichol alpha-1,2-mannosyltransferase (EC 2.4.1.131). Genes: AOCH_006703 (A0A0F8XPI6)
  an alpha-D-Man-(1->3)-[alpha-D-Man-(1->6)]-beta-D-Man-(1->4)-beta-D-GlcNAc-(1->4)-alpha-D-GlcNAc-diphospho-di-trans,poly-cis-dolichol + 2 GDP-alpha-D-mannose = an alpha-D-Man-(1->2)-alpha-D-Man-(1->2)-alpha-D-Man-(1->3)-[alpha-D-Man-(1->6)]-beta-D-Man-(1->4)-beta-D-GlcNAc-(1->4)-alpha-D-GlcNAc-diphospho-di-trans,poly-cis-dolichol + 2 GDP + 2 H(+) [RHEA:29523]
Member: dolichyl-P-Man:Man5GlcNAc2-PP-dolichol alpha-1,3-mannosyltransferase (EC 2.4.1.258). Genes: AOCH_004674 (A0A0F8WHI2)
  an alpha-D-Man-(1->2)-alpha-D-Man-(1->2)-alpha-D-Man-(1->3)-[alpha-D-Man-(1->6)]-beta-D-Man-(1->4)-beta-D-GlcNAc-(1->4)-alpha-D-GlcNAc-diphospho-di-trans,poly-cis-dolichol + a di-trans,poly-cis-dolichyl beta-D-mannosyl phosphate = an alpha-D-Man-(1->2)-alpha-D-Man-(1->2)-alpha-D-Man-(1->3)-[alpha-D-Man-(1->3)-alpha-D-Man-(1->6)]-beta-D-Man-(1->4)-beta-D-GlcNAc-(1->4)-alpha-D-GlcNAc-diphospho-di-trans,poly-cis-dolichol + a di-trans,poly-cis-dolichyl phosphate + H(+) [RHEA:29527]
Member: dolichyl-P-Man:Man7GlcNAc2-PP-dolichol alpha-1,6-mannosyltransferase (EC 2.4.1.260). Genes: AOCH_004956 (A0A0F8U4Y4)
  an alpha-D-Man-(1->2)-alpha-D-Man-(1->2)-alpha-D-Man-(1->3)-[alpha-D-Man-(1->2)-alpha-D-Man-(1->3)-alpha-D-Man-(1->6)]-beta-D-Man-(1->4)-beta-D-GlcNAc-(1->4)-alpha-D-GlcNAc-diphospho-di-trans,poly-cis-dolichol + a di-trans,poly-cis-dolichyl beta-D-mannosyl phosphate = an alpha-D-Man-(1->2)-alpha-D-Man-(1->2)-alpha-D-Man-(1->3)-[alpha-D-Man-(1->2)-alpha-D-Man-(1->3)-[alpha-D-Man-(1->6)]-alpha-D-Man-(1->6)]-beta-D-Man-(1->4)-beta-D-GlcNAc-(1->4)-alpha-D-GlcNAc-diphospho-di-trans,poly-cis-dolichol + a di-trans,poly-cis-dolichyl phosphate + H(+) [RHEA:29535]
Member: dolichyl-P-Glc:Glc2Man9GlcNAc2-PP-dolichol alpha-1,2-glucosyltransferase (EC 2.4.1.256). Genes: AOCH_001725 (A0A0F8UEI7)
  an alpha-D-Glc-(1->3)-alpha-D-Glc-(1->3)-alpha-D-Man-(1->2)-alpha-D-Man-(1->2)-alpha-D-Man-(1->3)-[alpha-D-Man-(1->2)-alpha-D-Man-(1->3)-[alpha-D-Man-(1->2)-alpha-D-Man-(1->6)]-alpha-D-Man-(1->6)]-beta-D-Man-(1->4)-beta-D-GlcNAc-(1->4)-alpha-D-GlcNAc-diphospho-di-trans,poly-cis-dolichol + a di-trans,poly-cis-dolichyl beta-D-glucosyl phosphate = a alpha-D-Glc-(1->2)-alpha-D-Glc-(1->3)-alpha-D-Glc-(1->3)-alpha-D-Man-(1->2)-alpha-D-Man-(1->2)-alpha-D-Man-(1->3)-[alpha-D-Man-(1->2)-alpha-D-Man-(1->3)-[alpha-D-Man-(1->2)-alpha-D-Man-(1->6)]-alpha-D-Man-(1->6)]-beta-D-Man-(1->4)-beta-D-GlcNAc-(1->4)-alpha-D-GlcNAc-diphospho-di-trans,poly-cis-dolichol + a di-trans,poly-cis-dolichyl phosphate + H(+) [RHEA:29543]
Member: dolichyl-P-Glc:Glc1Man9GlcNAc2-PP-dolichol alpha-1,3-glucosyltransferase (EC 2.4.1.265). Genes: AOCH_001795 (A0A0F8X9Q6)
  an alpha-D-Glc-(1->3)-alpha-D-Man-(1->2)-alpha-D-Man-(1->2)-alpha-D-Man-(1->3)-[alpha-D-Man-(1->2)-alpha-D-Man-(1->3)-[alpha-D-Man-(1->2)-alpha-D-Man-(1->6)]-alpha-D-Man-(1->6)]-beta-D-Man-(1->4)-beta-D-GlcNAc-(1->4)-alpha-D-GlcNAc-diphospho-di-trans,poly-cis-dolichol + a di-trans,poly-cis-dolichyl beta-D-glucosyl phosphate = an alpha-D-Glc-(1->3)-alpha-D-Glc-(1->3)-alpha-D-Man-(1->2)-alpha-D-Man-(1->2)-alpha-D-Man-(1->3)-[alpha-D-Man-(1->2)-alpha-D-Man-(1->3)-[alpha-D-Man-(1->2)-alpha-D-Man-(1->6)]-alpha-D-Man-(1->6)]-beta-D-Man-(1->4)-beta-D-GlcNAc-(1->4)-alpha-D-GlcNAc-diphospho-di-trans,poly-cis-dolichol + a di-trans,poly-cis-dolichyl phosphate + H(+) [RHEA:31307]
Member: ditrans,polycis-polyprenyl diphosphate synthase [(2E,6E)-farnesyl diphosphate specific] (EC 2.5.1.87). Genes: AOCH_003778 (A0A0F8UWH6)
  n isopentenyl diphosphate + (2E,6E)-farnesyl diphosphate = a di-trans,poly-cis-polyprenyl diphosphate + n diphosphate [RHEA:53008]
Member: mannosyl-oligosaccharide 1,2-alpha-mannosidase (EC 3.2.1.113). Genes: AOCH_006265 (A0A0F8WE77)
  N(4)-(alpha-D-Man-(1->2)-alpha-D-Man-(1->2)-alpha-D-Man-(1->3)-[alpha-D-Man-(1->2)-alpha-D-Man-(1->3)-[alpha-D-Man-(1->2)-alpha-D-Man-(1->6)]-alpha-D-Man-(1->6)]-beta-D-Man-(1->4)-beta-D-GlcNAc-(1->4)-beta-D-GlcNAc)-L-asparaginyl-[protein] (N-glucan mannose isomer 9A1,2,3B1,2,3) + 4 H2O = N(4)-(alpha-D-Man-(1->3)-[alpha-D-Man-(1->3)-[alpha-D-Man-(1->6)]-alpha-D-Man-(1->6)]-beta-D-Man-(1->4)-beta-D-GlcNAc-(1->4)-beta-D-GlcNAc)-L-asparaginyl-[protein] (N-glucan mannose isomer 5A1,2) + 4 beta-D-mannose [RHEA:56008]
  N(4)-(alpha-D-Man-(1->2)-alpha-D-Man-(1->2)-alpha-D-Man-(1->3)-[alpha-D-Man-(1->3)-[alpha-D-Man-(1->2)-alpha-D-Man-(1->6)]-alpha-D-Man-(1->6)]-beta-D-Man-(1->4)-beta-D-GlcNAc-(1->4)-beta-D-GlcNAc)-L-asparaginyl-[protein] (N-glucan mannose isomer 8A1,2,3B1,3) + 3 H2O = N(4)-(alpha-D-Man-(1->3)-[alpha-D-Man-(1->3)-[alpha-D-Man-(1->6)]-alpha-D-Man-(1->6)]-beta-D-Man-(1->4)-beta-D-GlcNAc-(1->4)-beta-D-GlcNAc)-L-asparaginyl-[protein] (N-glucan mannose isomer 5A1,2) + 3 beta-D-mannose [RHEA:56028]
Member: mannosyl-oligosaccharide 1,2-alpha-mannosidase (EC 3.2.1.113). Genes: AOCH_007641 (A0A0F8UWS3)
  N(4)-(alpha-D-Man-(1->2)-alpha-D-Man-(1->2)-alpha-D-Man-(1->3)-[alpha-D-Man-(1->3)-[alpha-D-Man-(1->2)-alpha-D-Man-(1->6)]-alpha-D-Man-(1->6)]-beta-D-Man-(1->4)-beta-D-GlcNAc-(1->4)-beta-D-GlcNAc)-L-asparaginyl-[protein] (N-glucan mannose isomer 8A1,2,3B1,3) + 3 H2O = N(4)-(alpha-D-Man-(1->3)-[alpha-D-Man-(1->3)-[alpha-D-Man-(1->6)]-alpha-D-Man-(1->6)]-beta-D-Man-(1->4)-beta-D-GlcNAc-(1->4)-beta-D-GlcNAc)-L-asparaginyl-[protein] (N-glucan mannose isomer 5A1,2) + 3 beta-D-mannose [RHEA:56028]
  N(4)-(alpha-D-Man-(1->2)-alpha-D-Man-(1->2)-alpha-D-Man-(1->3)-[alpha-D-Man-(1->2)-alpha-D-Man-(1->3)-[alpha-D-Man-(1->2)-alpha-D-Man-(1->6)]-alpha-D-Man-(1->6)]-beta-D-Man-(1->4)-beta-D-GlcNAc-(1->4)-beta-D-GlcNAc)-L-asparaginyl-[protein] (N-glucan mannose isomer 9A1,2,3B1,2,3) + 4 H2O = N(4)-(alpha-D-Man-(1->3)-[alpha-D-Man-(1->3)-[alpha-D-Man-(1->6)]-alpha-D-Man-(1->6)]-beta-D-Man-(1->4)-beta-D-GlcNAc-(1->4)-beta-D-GlcNAc)-L-asparaginyl-[protein] (N-glucan mannose isomer 5A1,2) + 4 beta-D-mannose [RHEA:56008]
Member: polyprenal reductase (EC 1.3.1.94). Genes: AOCH_006333 (A0A0F8UZU7)
  a di-trans,poly-cis-dolichal + NADP(+) = a di-trans,poly-cis-polyprenal + NADPH + H(+) [RHEA:80727]
Other members. Genes: AOCH_002247 (A0A0F8U4U8), AOCH_004723 (A0A0F8UB64), AOCH_002163 (A0A0F8UIB0), AOCH_004413 (A0A0F8ULX4), AOCH_002060 (A0A0F8UPE1), AOCH_006660 (A0A0F8UQR2), AOCH_001250 (A0A0F8UUG4), AOCH_004033 (A0A0F8V4C4), AOCH_004553 (A0A0F8VPR9), AOCH_005566 (A0A0F8XPG1), AOCH_001082 (A0A0F8XPP1), AOCH_006293 (A0A0F8XR24)

Pathway: protein glycosylation (protein modification) in Aspergillus ochraceoroseus.
